Organism: Serilophus lunatus. Proteins placed by automatic annotation (unreviewed entries).

Sub-pathway: lanosterol from farnesyl diphosphate
Step 1 of 3: squalene synthase (EC 2.5.1.21). Genes: Fdft1 (SERLUN_R09901, A0A7L1CRG1)
  2 (2E,6E)-farnesyl diphosphate + NADPH + H(+) = squalene + 2 diphosphate + NADP(+) [RHEA:32295]
  2 (2E,6E)-farnesyl diphosphate + NADH + H(+) = squalene + 2 diphosphate + NAD(+) [RHEA:32299]
  presqualene diphosphate + NADH + H(+) = squalene + diphosphate + NAD(+) [RHEA:22228]
  2 (2E,6E)-farnesyl diphosphate = presqualene diphosphate + diphosphate [RHEA:22672]
  presqualene diphosphate + NADPH + H(+) = squalene + diphosphate + NADP(+) [RHEA:22232]
Step 2 of 3: squalene monooxygenase (EC 1.14.14.17). Genes: Sqle (SERLUN_R07308, A0A7L1CS16)
  squalene + reduced [NADPH--hemoprotein reductase] + O2 = (S)-2,3-epoxysqualene + oxidized [NADPH--hemoprotein reductase] + H2O + H(+) [RHEA:25282]

Pathway: lanosterol biosynthesis (terpene metabolism) in Serilophus lunatus.
